Carnitine metabolism in Alkalicoccobacillus porphyridii

Class: Amine and polyamine metabolism. Proteins placed by automatic annotation (unreviewed entries).

Member: carnitine 3-dehydrogenase (EC 1.1.1.108). Genes: FN960_06975 (A0A554A1A4)
  carnitine + NAD(+) = 3-dehydrocarnitine + NADH + H(+) [RHEA:19265]
